# Chromatin organisation > DNA methylation > RNA-directed DNA methylation (RdDM) pathway > non-canonical RdDM pathway > protein factor (NERD)

Organism: Trochodendron aralioides
Source: MapMan bin assignment (PLAZA 5.0)

Genes assigned to this bin (3):
- TAR625G0367
- TAR628G1460
- TAR381G1479

Identifier: 12.5.1.15.1
Parent bin: Chromatin organisation > DNA methylation > RNA-directed DNA methylation (RdDM) pathway > non-canonical RdDM pathway
